L-threonine degradation via oxydo-reductase pathway in Bacillus swezeyi

Class: Amino-acid degradation. Proteins placed by automatic annotation (unreviewed entries).

Sub-pathway: glycine from L-threonine
Step 1 of 2: L-threonine 3-dehydrogenase (EC 1.1.1.103). Genes: tdh (BW143_05455, A0A1R1RZH9)
  L-threonine + NAD(+) = (2S)-2-amino-3-oxobutanoate + NADH + H(+) [RHEA:13161]
